Pathway: Two-component system - Borrelia nietonii
KEGG pathway bny02020
Organism: Borrelia nietonii (Prokaryotes > Bacteria > Spirochaetota > Borrelia)
Projected from a reference pathway through KEGG orthologs, so not all of it need apply to this organism.
Class: Environmental Information Processing > Signal transduction

## Interactions and regulation (reference wiring, genes placed by orthology)
* The complex of bhYOR_000568 [cheA]/bhYOR_000673 [cheA] + bhYOR_000579 [mcp] group (bhYOR_000579 [mcp], bhYOR_000595 [mcp], bhYOR_000596 [mcp], bhYOR_000684 [mcp], bhYOR_000685 [mcp]) + bhYOR_000310 [cheW]/bhYOR_000566 [cheW]/bhYOR_000674 [cheW] activates bhYOR_000552 [cheY]/bhYOR_000571 [cheY]/bhYOR_000676 [cheY] and bhYOR_000405 [cheB]/bhYOR_000569 [cheB] by phosphorylation.
* bhYOR_000405 [cheB]/bhYOR_000569 [cheB] inhibits bhYOR_000579 [mcp] group by demethylation.
* bhYOR_000040 [cheR]/bhYOR_000404 [cheR] activates bhYOR_000579 [mcp] group by methylation.
* bhYOR_000410 [hk1] activates bhYOR_000409 [rrp1] by phosphorylation.
* bhYOR_000409 [rrp1] is linked to 3',5'-Cyclic diGMP (relation type not given).

## Genes
* bhYOR_000210: substrate-binding domain-containing protein [K02040]
* bhYOR_000803: trypsin-like peptidase domain-containing protein [K04771; EC 3.4.21.107]
* bhYOR_000144: flagellin [K02406]
* bhYOR_000279: motility protein A [K02556]
* dnaA (bhYOR_000432): chromosomal replication initiator protein DnaA [K02313]
* bhYOR_000583: M15 family metallopeptidase [K07260; EC 3.4.17.14]
* bhYOR_000774: ATP-binding protein [K13533; EC 2.7.13.3]
* csrA (bhYOR_000177): carbon storage regulator CsrA [K03563]
* bhYOR_000107: thiolase family protein [K00626; EC 2.3.1.9]
* bhYOR_000040: protein-glutamate O-methyltransferase [K00575; EC 2.1.1.80]
* bhYOR_000404: protein-glutamate O-methyltransferase CheR [K00575; EC 2.1.1.80]
* bhYOR_000579: chemotaxis protein [K03406]
* bhYOR_000595: methyl-accepting chemotaxis protein [K03406]
* bhYOR_000596: methyl-accepting chemotaxis protein [K03406]
* bhYOR_000684: methyl-accepting chemotaxis protein [K03406]
* bhYOR_000685: methyl-accepting chemotaxis protein [K03406]
* bhYOR_000310: chemotaxis protein CheW [K03408]
* bhYOR_000566: chemotaxis protein CheW [K03408]
* bhYOR_000674: chemotaxis protein CheW [K03408]
* bhYOR_000568: chemotaxis protein CheA [K03407; EC 2.7.13.3]
* bhYOR_000673: chemotaxis protein CheA [K03407; EC 2.7.13.3]
* bhYOR_000552: response regulator [K03413]
* bhYOR_000571: response regulator [K03413]
* bhYOR_000676: response regulator [K03413]
* bhYOR_000405: chemotaxis protein CheB [K03412; EC 3.1.1.61, 3.5.1.44]
* bhYOR_000569: chemotaxis protein CheB [K03412; EC 3.1.1.61, 3.5.1.44]
* bhYOR_000410: transporter substrate-binding domain-containing protein [K02489; EC 2.7.13.3]
* bhYOR_000409: diguanylate cyclase [K18444]
